Phytohormone action > salicylic acid > transport > salicylic acid transporter (EDS5)
Davidia involucrata, MapMan bin assignment (PLAZA 5.0)

Identifier: 11.8.4.1
Parent bin: Phytohormone action > salicylic acid > transport

Genes assigned to this bin (1):
- Dinv23469
